Chlorella Ohadii GEM (fayazsoleymani/c_ohadii_GEM): pyridine nucleotide cycling (plants)
Organism: Chlorella ohadii
8 reactions and 8 genes.
The model file names no subsystems; reactions are grouped by the subsystem or pathway that their identifiers have in BiGG, VMH, KEGG or MetaCyc, so a group may be only a fragment of its pathway.

reaction | equation | compartment | EC | gene rule | PMID
RXN0-361: cytidine nucleosidase | cytidine [cytoplasm] + H2O [cytoplasm] + 3.37938e-05 prot_KAI7843054.1 [0] -> cytosine [cytoplasm] + D-Ribofuranose [cytoplasm] | several | 3.2.2.3 | KAI7845743.1 | -
RXN0-6957: oxidized nucleoside triphosphate pyrophosphohydrolase;2-hydroxy-dATP diphosphatase | 2-hydroxy-dATP [chloroplast] + H2O [chloroplast] + 2.75087e-05 prot_KAI7839061.1 [0] -> 2-hydroxy-dAMP [chloroplast] + H+ [chloroplast] + diphosphate [chloroplast] | several | 3.6.1.56 | KAI7838483.1 | -
N-CARBAMOYLPUTRESCINE-AMIDASE-RXN: N-carbamoylputrescine amidohydrolase;N-carbamolyputrescine amidohydrolase | 2 H+ [extracellular] + H2O [extracellular] + N-carbamoylputrescine [extracellular] + 3.63356e-05 prot_KAI7837968.1 [0] -> ammonium [extracellular] + CO2 [extracellular] + putrescine [extracellular] | several | 3.5.1.53 | KAI7845119.1 | -
NADPYROPHOSPHAT-RXN: NAD pyrophosphatase;NADH pyrophosphatase | H2O [mitochondrion] + NAD+ [mitochondrion] + 8.27638e-05 prot_KAI7842552.1 [0] -> 2 H+ [mitochondrion] + AMP [mitochondrion] + beta-nicotinamide D-ribonucleotide [mitochondrion] | several | 3.6.1.22 | KAI7840059.1 | -
1.4.3.19-RXN: glycine oxidase/deaminase | glycine [cytoplasm] + oxygen [cytoplasm] + H2O [cytoplasm] + 8.11747e-06 prot_KAI7836039.1 [0] -> ammonium [cytoplasm] + glyoxylate [cytoplasm] + hydrogen peroxide [cytoplasm] | several | 1.4.3.3, 1.4.3.19 | KAI7841247.1 | -
RXN-8441: nicotinamide ribose nucleosidase | 1-(beta-D ribofuranosyl)nicotinamide + H2O -> D-Ribofuranose + nicotinamide + H+ | cytoplasm | 3.2.2.3 | KAI7841493.1 or KAI7845743.1 | -
NICOTINAMID-RXN: nicotinamidase;nicotinamide amidase | nicotinamide [cytoplasm] + H2O [cytoplasm] + 4.4276e-06 prot_KAI7840670.1 [0] -> ammonium [cytoplasm] + nicotinate [cytoplasm] | several | 3.5.1.19 | KAI7839868.1 | -
ARACHIDONATE-8-LIPOXYGENASE-RXN: Arachidonate:oxygen 8-oxidoreductase | oxygen [cytoplasm] + arachidonate [cytoplasm] + 0.000118294 prot_KAI7840589.1 [0] -> (8S)-HPETE [cytoplasm] | several | 1.13.11.40 | KAI7841895.1 | -

Genes: KAI7845743.1, KAI7839868.1, KAI7838483.1, KAI7845119.1, KAI7840059.1, KAI7841247.1, KAI7841493.1, KAI7841895.1